Organism: Hespellia stercorisuis DSM 15480. Proteins placed by automatic annotation (unreviewed entries).

Member: beta-ketoacyl-[acyl-carrier-protein] synthase III (EC 2.3.1.180); branched-chain beta-ketoacyl-[acyl-carrier-protein] synthase (EC 2.3.1.300). Genes: fabH (SAMN02745243_01143, A0A1M6LC80)
  malonyl-[ACP] + acetyl-CoA + H(+) = 3-oxobutanoyl-[ACP] + CO2 + CoA [RHEA:12080]
  2-methylpropanoyl-CoA + malonyl-[ACP] + H(+) = 4-methyl-3-oxopentanoyl-[ACP] + CO2 + CoA [RHEA:42268]
  3-methylbutanoyl-CoA + malonyl-[ACP] + H(+) = 5-methyl-3-oxohexanoyl-[ACP] + CO2 + CoA [RHEA:42272]
  (2S)-2-methylbutanoyl-CoA + malonyl-[ACP] + H(+) = (4S)-4-methyl-3-oxohexanoyl-[ACP] + CO2 + CoA [RHEA:42276]
Member: 3-oxoacyl-[acyl-carrier-protein] reductase (EC 1.1.1.100). Genes: SAMN02745243_01148 (A0A1M6LCN5)
  a (3R)-hydroxyacyl-[ACP] + NADP(+) = a 3-oxoacyl-[ACP] + NADPH + H(+) [RHEA:17397]
Member: beta-ketoacyl-[acyl-carrier-protein] synthase I (EC 2.3.1.41); beta-ketoacyl-[acyl-carrier-protein] synthase II (EC 2.3.1.179). Genes: SAMN02745243_01149 (A0A1M6LCI1)
  a fatty acyl-[ACP] + malonyl-[ACP] + H(+) = a 3-oxoacyl-[ACP] + holo-[ACP] + CO2 [RHEA:22836]
  (9Z)-hexadecenoyl-[ACP] + malonyl-[ACP] + H(+) = 3-oxo-(11Z)-octadecenoyl-[ACP] + holo-[ACP] + CO2 [RHEA:55040]
Other members. Genes: acpP (SAMN02745243_01145, A0A1M6LCA6), SAMN02745243_01150 (A0A1M6LCV2), acpP (SAMN02745243_01767, A0A1M6NBF4)

Pathway: fatty acid biosynthesis (lipid metabolism) in Hespellia stercorisuis DSM 15480.
